Organism: Rattus norvegicus (translated from human by orthology)
Evidence: text mining, prediction, high-throughput screens or automatic expansion of pathway diagrams; not curated as such by hand

Text-mined or predicted regulation:
1. Transcription factors without a cited paper, each regulates transcription of [this gene product]: A0A8I5ZMQ8, A6KC47, Esr1, Foxa1, Gata3, Tfap2c [PAZAR, DoRothEA confidence D]; A6ILF7, B0BMU5, Bcl11a, Ep300, Jund, Max, Rad21, Sp1, Taf7, Tcf12 [ENCODE-distal]; Ebf1 [ENCODE-proximal]; Egr1 [ENCODE-distal, PAZAR, DoRothEA confidence D]

Target: A6ICA9
Identifier: A6ICA9